Glutathione metabolism in Alteromonas australica

Class: Sulfur metabolism. Proteins placed by automatic annotation (unreviewed entries).

Member: gamma-glutamyltransferase (EC 2.3.2.2); glutathione gamma-glutamate hydrolase (EC 3.4.19.13). Genes: EP13_02110 (A0A075P2K4)
  an N-terminal (5-L-glutamyl)-[peptide] + an alpha-amino acid = 5-L-glutamyl amino acid + an N-terminal L-alpha-aminoacyl-[peptide] [RHEA:23904]
  an S-substituted glutathione + H2O = an S-substituted L-cysteinylglycine + L-glutamate [RHEA:59468]
  glutathione + H2O = L-cysteinylglycine + L-glutamate [RHEA:28807]
Member: glutathione gamma-glutamate hydrolase (EC 3.4.19.13); gamma-glutamyltransferase (EC 2.3.2.2). Genes: EP13_02635 (A0A075NYK4), EP13_10790 (A0A075P2A0)
  glutathione + H2O = L-cysteinylglycine + L-glutamate [RHEA:28807]
  an S-substituted glutathione + H2O = an S-substituted L-cysteinylglycine + L-glutamate [RHEA:59468]
  an N-terminal (5-L-glutamyl)-[peptide] + an alpha-amino acid = 5-L-glutamyl amino acid + an N-terminal L-alpha-aminoacyl-[peptide] [RHEA:23904]
